L-alanine degradation via dehydrogenase pathway in Prauserella flavalba

Class: Amino-acid degradation. Proteins placed by automatic annotation (unreviewed entries).

Sub-pathway: NH(3) and pyruvate from L-alanine
Step 1 of 1: alanine dehydrogenase (EC 1.4.1.1). Genes: BA062_16535 (A0A318LN74)
  L-alanine + NAD(+) + H2O = pyruvate + NH4(+) + NADH + H(+) [RHEA:18405]
